Organism: Trichuris trichiura. Proteins placed by automatic annotation (unreviewed entries).

Sub-pathway: L-threonine from L-aspartate
Step 1 of 5: aspartate kinase (EC 2.7.2.4). Genes: TTRE_0000776601 (A0A077ZGB4), TTRE_0000795701 (A0A077ZIM2)
  L-aspartate + ATP = 4-phospho-L-aspartate + ADP [RHEA:23776]
Step 1 of 5: aspartate kinase (EC 2.7.2.4); homoserine dehydrogenase (EC 1.1.1.3). Genes: TTRE_0000636001 (A0A077ZDZ4)
  L-aspartate + ATP = 4-phospho-L-aspartate + ADP [RHEA:23776]
  L-homoserine + NADP(+) = L-aspartate 4-semialdehyde + NADPH + H(+) [RHEA:15761]
Step 2 of 5: aspartate-semialdehyde dehydrogenase (EC 1.2.1.11). Genes: TTRE_0000912701 (A0A077ZPR6)
  L-aspartate 4-semialdehyde + phosphate + NADP(+) = 4-phospho-L-aspartate + NADPH + H(+) [RHEA:24284]
Step 4 of 5: homoserine kinase (EC 2.7.1.39). Genes: TTRE_0000636101 (A0A077ZHD2)
  L-homoserine + ATP = O-phospho-L-homoserine + ADP + H(+) [RHEA:13985]

Not placed at a step:
Member: L-serine ammonia-lyase (EC 4.3.1.17). Genes: TTRE_0000636201 (A0A077ZCD6)
  L-serine = pyruvate + NH4(+) [RHEA:19169]

Pathway: L-threonine biosynthesis (amino-acid biosynthesis) in Trichuris trichiura.
